Transport, Outer Membrane in Gemmobacter aquatilis DSM 3857
Subsystem of EMBL GEMs Gemmobacter aquatilis DSM 3857, a genome-scale metabolic model of Gemmobacter aquatilis DSM 3857. It holds 18 reactions and 5 genes.
The model file names no subsystems; reactions are grouped by the subsystem or pathway that their identifiers have in BiGG, VMH, KEGG or MetaCyc, so a group may be only a fragment of its pathway.

- 2-Dehydro-D-gluconate [extracellular space] ⇌ 2-Dehydro-D-gluconate [periplasm]. Ketogluconate transport via diffusion  extracellular to periplasm, no gene assigned.
- 3-Methylbutanoic acid [extracellular space] ⇌ 3-Methylbutanoic acid [periplasm]. 3-methylbutanoic acid transport via diffusion (extracellular to periplasm), encoded by WP_091296138.1.
- 4-Hydroxybenzaldehyde [extracellular space] ⇌ 4-Hydroxybenzaldehyde [periplasm]. 4-hydroxybenzaldehyde transport via diffusion (extracellular to periplasm), encoded by WP_091296138.1.
- Benzaldehyde [periplasm] ⇌ Benzaldehyde [extracellular space]. Benzaldehyde transport via diffusion (Extra-organism to periplasm), encoded by WP_091296138.1.
- Benzoate [extracellular space] ⇌ Benzoate [periplasm]. Benzoate transport via diffusion (extracellular to periplasm), encoded by WP_091296138.1.
- Choline sulfate [extracellular space] ⇌ Choline sulfate [periplasm]. CHOLS LPAREN ex RPAREN, no gene assigned.
- Chromate [extracellular space] ⇌ Chromate [periplasm]. Cromate transport via diffusion (extracellular to periplasm), encoded by WP_091296138.1.
- Fe-enterobactin [extracellular space] + H+ [periplasm] → H+ [cytosol] + Fe-enterobactin [periplasm]. Fe-enterobactin transport via ton system (extracellular), no gene assigned.
- Guanine [extracellular space] ⇌ Guanine [periplasm]. Guanine transport via diffusion (extracellular to periplasm), encoded by WP_091296138.1.
- 4-Hydroxyphenylacetate [extracellular space] ⇌ 4-Hydroxyphenylacetate [periplasm]. 4-hydroxyphenylacetate transport via diffusion (extracellular to periplasm), encoded by WP_091297385.1.
- Isobutyrate [extracellular space] ⇌ Isobutyrate [periplasm]. Isobutyrate transport via diffusion (extracellular to periplasm), encoded by WP_091296138.1.
- KDO(2)-lipid IV(A) [periplasm] → KDO(2)-lipid IV(A) [extracellular space]. KDO(2)-lipid IV A transport via vector (periplasm to extracellular), no gene assigned.
- Oxalate [extracellular space] ⇌ Oxalate [periplasm]. Oxalate:Formate antiporter (extracellular to periplasm), encoded by WP_091296138.1.
- Toluene [extracellular space] ⇌ Toluene [periplasm]. Toluene  outer membrane porin transport, encoded by WP_091296138.1.
- Novobiocin [extracellular space] ⇌ Novobiocin [periplasm]. Novobiocin transport via diffusion (extracellular to periplasm), spontaneous (no gene).
- H+ [periplasm] + Novobiocin [periplasm] → H+ [cytosol] + Novobiocin [extracellular space]. Novobiocin transport via TolC system, encoded by WP_091295436.1 and WP_091295439.1 and WP_091301481.1.
- Rifampin [extracellular space] ⇌ Rifampin [periplasm]. Rifampin transport via diffusion (extracellular to periplasm), spontaneous (no gene).
- H+ [periplasm] + Rifampin [periplasm] → H+ [cytosol] + Rifampin [extracellular space]. Rifampin transport via TolC system, encoded by WP_091295436.1 and WP_091295439.1 and WP_091301481.1.

Genes: WP_091296138.1, WP_091297385.1, WP_091295436.1, WP_091295439.1, WP_091301481.1